Organism: Rattus norvegicus (translated from human by orthology)
Evidence: text mining, prediction, high-throughput screens or automatic expansion of pathway diagrams; not curated as such by hand

Text-mined or predicted regulation:
Transcription factors without a cited paper, each regulates transcription of [this gene product]: A6JMJ5 [ReMap, DoRothEA confidence D]; A6K2T4, Max, Nfe2, Usf2 [ENCODE-proximal]; A6KC47, Egr1, Ets1, Fos, Hnf4a, Mitf, Tfap2c [PAZAR, DoRothEA confidence D]; E2f4 [ARACNe-GTEx, PAZAR, DoRothEA confidence D]; Myc [RegNetwork, TRED, DoRothEA confidence D]

Target: Snrpa
Identifier: A0A9K3Y6T2